(S)-allantoin degradation in Trachymyrmex septentrionalis

Class: Nitrogen metabolism. Proteins placed by automatic annotation (unreviewed entries).

Sub-pathway: allantoate from (S)-allantoin
Step 1 of 1: allantoinase (EC 3.5.2.5). Genes: ALC56_10473 (A0A195F4A7)
  (S)-allantoin + H2O = allantoate + H(+) [RHEA:17029]
